A KEGG organism pathway
Organism: Brevibacillus sedimenti (Prokaryotes > Bacteria > Bacilli > Brevibacillus)
Genes are placed on KEGG's reference pathway by orthology. The organism may not use every step.
Only part of this genome's gene assignments is listed here.

## Reactions
- L-Selenocysteine => L-Alanine + Hydrogen selenide. L-Selenocysteine + Reduced acceptor <=> Hydrogen selenide + L-Alanine + Acceptor (R03599, EC 4.4.1.16). Catalysed by cysteine desulfurase / selenocysteine lyase: IRT44_02350.
- L-Seryl-tRNA(Sec) + Selenophosphoric acid => L-Selenocysteinyl-tRNA(Sec). L-Seryl-tRNA(Sec) + Selenophosphoric acid <=> L-Selenocysteinyl-tRNA(Sec) + Orthophosphate (R08219, EC 2.9.1.1). Catalysed by L-seryl-tRNA(Ser) seleniumtransferase: IRT44_11110.
- Selenate => Adenylyl selenate. ATP + Selenate <=> Diphosphate + Adenylyl selenate (R04929, EC 2.7.7.4). Catalysed by sulfate adenylyltransferase: sat (IRT44_00970), sat (IRT44_10710).
- L-Selenocysteine => L-Selenocystathionine. O-Phosphorylhomoserine + L-Selenocysteine <=> L-Selenocystathionine + Orthophosphate (R04944, EC 2.5.1.48). Catalysed by cystathionine gamma-synthase: IRT44_18660.
- L-Selenocystathionine => Selenohomocysteine. L-Selenocystathionine + H2O <=> Selenohomocysteine + Ammonia + Pyruvate (R04941, EC 4.4.1.13). Catalysed by cysteine-S-conjugate beta-lyase: IRT44_18655; cysteine-S-conjugate beta-lyase: IRT44_13385.
- Selenohomocysteine => L-Selenomethionine. Selenohomocysteine + 5-Methyltetrahydropteroyltri-L-glutamate <=> L-Selenomethionine + Tetrahydropteroyltri-L-glutamate (R09365, EC 2.1.1.13). Catalysed by 5-methyltetrahydrofolate--homocysteine methyltransferase: metH (IRT44_13135); methionine synthase / methylenetetrahydrofolate reductase (NADH): IRT44_13140.
- L-Selenomethionine => Methaneselenol. L-Selenomethionine + H2O <=> Methaneselenol + Ammonia + 2-Oxobutanoate (R04770, EC 4.4.1.11). Catalysed by methionine-gamma-lyase: IRT44_15715.
- L-Selenomethionine => Selenomethionyl-tRNA(Met). ATP + L-Selenomethionine + tRNA(Met) <=> AMP + Diphosphate + Selenomethionyl-tRNA(Met) (R04773, EC 6.1.1.10). Catalysed by methionyl-tRNA synthetase: metG (IRT44_05600).
- L-Selenocysteine => L-Selenocystathionine. O-Succinyl-L-homoserine + L-Selenocysteine <=> L-Selenocystathionine + Succinate (R04946, EC 2.5.1.48). Catalysed by cystathionine gamma-synthase: IRT44_18660.
- Selenite => Hydrogen selenide. Hydrogen selenide + 3 NADP+ + 3 H2O <=> Selenite + 3 NADPH + 5 H+ (R03596, EC 1.8.1.9). Catalysed by thioredoxin reductase (NADPH): trxB (IRT44_03335), IRT44_09760, IRT44_10260, IRT44_14200, IRT44_18315.
- Methylselenic acid => Methaneselenol. 2 NADPH + 2 H+ + Methylselenic acid <=> 2 NADP+ + 2 H2O + Methaneselenol (R09372, EC 1.8.1.9). Catalysed by thioredoxin reductase (NADPH): trxB, IRT44_09760, IRT44_10260, IRT44_14200, IRT44_18315.

The pathway described above: Selenocompound metabolism - Brevibacillus sedimenti
KEGG pathway ased00450
Class: Metabolism > Metabolism of other amino acids
